# Cell division > cell cycle organisation > cell cycle control > CYCLIN-dependent protein kinase inhibitor activities > inhibitor (SIM)

Organism: Solanum lycopersicum
Source: MapMan bin assignment (MapMan store resource 539)

Genes assigned to this bin (14):
sig1, LOC101259901, Solyc11g066000, Solyc09g010980, LOC101259393, Solyc10g086450, LOC101257136, Solyc03g071710, Solyc09g010730, Solyc11g007860, Solyc05g053050, Solyc06g076060, Solyc06g076310, LOC101268219

Identifier: 13.2.1.3.2
Parent bin: Cell division > cell cycle organisation > cell cycle control > CYCLIN-dependent protein kinase inhibitor activities
